Organism: Citrus sinensis. Proteins placed by automatic annotation (unreviewed entries).

Sub-pathway: sucrose from D-fructose 6-phosphate and UDP-alpha-D-glucose
Step 1 of 2: sucrose-phosphate synthase (EC 2.4.1.14). Genes: CISIN_1g001492mg (A0A067D854), CISIN_1g001705mg (A0A067DLJ3), CISIN_1g001557mg (A0A067F344), CISIN_1g001541mg (A0A067G4W5)
  beta-D-fructose 6-phosphate + UDP-alpha-D-glucose = sucrose 6(F)-phosphate + UDP + H(+) [RHEA:22172]
Step 2 of 2: sucrose-phosphate phosphatase (EC 3.1.3.24). Genes: CISIN_1g048221mg (A0A067ECS1), CISIN_1g014638mg (A0A067FTM0)
  sucrose 6(F)-phosphate + H2O = sucrose + phosphate [RHEA:19289]

Pathway: sucrose biosynthesis (glycan biosynthesis) in Citrus sinensis.
